Organism: Sphingorhabdus wooponensis. Proteins placed by automatic annotation (unreviewed entries).

Member: ribonucleoside-diphosphate reductase (EC 1.17.4.1). Genes: D7D48_08645 (A0A3R8S3H9), D7D48_08650 (A0A426RPZ2)
  a 2'-deoxyribonucleoside 5'-diphosphate + [thioredoxin]-disulfide + H2O = a ribonucleoside 5'-diphosphate + [thioredoxin]-dithiol [RHEA:23252]

Pathway: DNA replication (genetic information processing) in Sphingorhabdus wooponensis.
